Organism: Butyrivibrio proteoclasticus B316. Proteins placed by automatic annotation (unreviewed entries).

Sub-pathway: prephenate from chorismate
Step 1 of 1: chorismate mutase (EC 5.4.99.5); prephenate dehydratase (EC 4.2.1.51). Genes: pheA (bpr_I1730, E0RXP0)
  chorismate = prephenate [RHEA:13897]
  prephenate + H(+) = 3-phenylpyruvate + CO2 + H2O [RHEA:21648]

Pathway: prephenate biosynthesis (metabolic intermediate biosynthesis) in Butyrivibrio proteoclasticus B316.
